Pathway: Naphthalene degradation - Janibacter cremeus
KEGG pathway jcr00626
Organism: Janibacter cremeus (Prokaryotes > Bacteria > Actinomycetota > Janibacter)
Derived from the reference map by orthology, which does not show that the pathway is active here.
Only part of this genome's gene assignments is listed here.
Class: Metabolism > Xenobiotics biodegradation and metabolism

Reactions
1-Hydroxymethylnaphthalene => 1-Naphthaldehyde. 1-Hydroxymethylnaphthalene + NAD+ <=> 1-Naphthaldehyde + NADH + H+ (R06917, EC 1.1.1.1). Catalysed by alcohol dehydrogenase, propanol-preferring: O9K63_13145.
(2-Naphthyl)methanol => 2-Naphthaldehyde. (2-Naphthyl)methanol + NAD+ <=> 2-Naphthaldehyde + NADH + H+ (R06927, EC 1.1.1.1). Catalysed by alcohol dehydrogenase, propanol-preferring: O9K63_13145.
